Organism: Gracilibacillus orientalis. Proteins placed by automatic annotation (unreviewed entries).

Sub-pathway: menaquinol from 1,4-dihydroxy-2-naphthoate
Step 1 of 2: 1,4-dihydroxy-2-naphthoate polyprenyltransferase (EC 2.5.1.74). Genes: menA (SAMN04487943_12136, A0A1I4R7N0)
  an all-trans-polyprenyl diphosphate + 1,4-dihydroxy-2-naphthoate + H(+) = a 2-demethylmenaquinol + CO2 + diphosphate [RHEA:26478]
Step 2 of 2: demethylmenaquinone methyltransferase (EC 2.1.1.163). Genes: menG (SAMN04487943_104296, A0A1I4L2E2)
  a 2-demethylmenaquinol + S-adenosyl-L-methionine = a menaquinol + S-adenosyl-L-homocysteine + H(+) [RHEA:42640]

Not placed at a step:
Member: o-succinylbenzoate--CoA ligase (EC 6.2.1.26). Genes: menE (SAMN04487943_12141, A0A1I4R7N2)
  2-succinylbenzoate + ATP + CoA = 2-succinylbenzoyl-CoA + AMP + diphosphate [RHEA:17009]
Member: isochorismate synthase (EC 5.4.4.2). Genes: menF (SAMN04487943_12137, A0A1I4R7G2)
  chorismate = isochorismate [RHEA:18985]
Member: 2-succinyl-5-enolpyruvyl-6-hydroxy-3-cyclohexene-1-carboxylic-acid synthase (EC 2.2.1.9). Genes: menD (SAMN04487943_12138, A0A1I4R7C5)
  isochorismate + 2-oxoglutarate + H(+) = 5-enolpyruvoyl-6-hydroxy-2-succinyl-cyclohex-3-ene-1-carboxylate + CO2 [RHEA:25593]
Member: 2-succinyl-6-hydroxy-2,4-cyclohexadiene-1-carboxylate synthase (EC 4.2.99.20). Genes: menH (SAMN04487943_12139, A0A1I4R8M6)
  5-enolpyruvoyl-6-hydroxy-2-succinyl-cyclohex-3-ene-1-carboxylate = (1R,6R)-6-hydroxy-2-succinyl-cyclohexa-2,4-diene-1-carboxylate + pyruvate [RHEA:25597]
Member: 1,4-dihydroxy-2-naphthoyl-CoA synthase (EC 4.1.3.36). Genes: menB (SAMN04487943_12140, A0A1I4R7N8)
  2-succinylbenzoyl-CoA + H(+) = 1,4-dihydroxy-2-naphthoyl-CoA + H2O [RHEA:26562]
Other members. Genes: SAMN04487943_10976 (A0A1I4NQ74)

Pathway: menaquinone biosynthesis (quinol/quinone metabolism) in Gracilibacillus orientalis.
